LOC106334193 targets (part 1 of 3)
Brassica oleracea, PlantRegMap

Genes with the motif in their promoter (5448):
LOC106340301, LOC106344247, LOC106339394, LOC106295994, LOC106325026, LOC106302658, LOC106312817, LOC106294322, LOC106297465, LOC106302982, LOC106318354, LOC106335165, LOC106341810, LOC106318363, LOC106322244, LOC106334268, LOC106311764, LOC106321154, LOC106308647, LOC106314155, LOC106303906, LOC106303313, LOC106335875, LOC106338413, LOC106297705,
LOC106343764, LOC106315284, LOC106335261, LOC106327761, LOC106301961, LOC106297319, LOC106337807, LOC106333330, LOC106297003, LOC106313691, LOC106311768, LOC106335075, LOC106343554, LOC106342052, LOC106294429, LOC106302719, LOC106322785, TRNAP-UGG, LOC106317628, LOC106307554, LOC106329917, LOC106344570, LOC106339012, LOC106311993, LOC106304511,
LOC106318521, LOC106297872, LOC106322556, LOC106333252, LOC106320620, LOC106339965, LOC106300187, LOC106294425, LOC106320508, LOC106302342, LOC106307579, LOC106318197, LOC106322165, LOC106325317, LOC106339381, LOC106323074, LOC106329306, LOC106318049, LOC106320588, LOC106301484, LOC106314933, LOC106301609, LOC106292339, LOC106300649, LOC106304188,
LOC106318104, LOC106303323, LOC106330447, LOC106300740, LOC106337398, LOC106296831, LOC106303124, LOC106334386, LOC106330074, LOC106342068, LOC106339491, LOC106330946, LOC106324073, LOC106309816, LOC106314694, LOC106310917, LOC106323292, LOC106300414, LOC106293864, LOC106336075, LOC106298587, LOC106326125, LOC106293938, LOC106328563, LOC106319295,
LOC106318337, LOC106315213, LOC106318013, LOC106329918, LOC106312704, LOC106311936, LOC106305315, LOC106338176, LOC106313256, LOC106294748, LOC106341144, LOC106332835, LOC106292912, LOC106327779, LOC106314624, LOC106345041, LOC106340651, LOC106319087, LOC106312367, LOC106310281, LOC106312437, LOC106332980, LOC106322945, LOC106300749, LOC106342216,
LOC106299523, LOC106343747, LOC106318537, LOC106330424, LOC106338743, LOC106344226, LOC106297459, LOC106341052, LOC106304708, LOC106326671, LOC106335334, LOC106343849, LOC106296664, LOC106302314, LOC106300165, LOC106310364, LOC106318133, LOC106303579, LOC106312201, LOC106301602, LOC106322809, LOC106315092, LOC106303858, LOC106309368, LOC106308689,
LOC106330203, LOC106335028, LOC106311806, LOC106335817, LOC106301830, LOC106340436, LOC106295849, LOC106296015, LOC106299884, LOC106338729, LOC106333833, LOC106316133, LOC106334691, LOC106334174, LOC106339816, LOC106323109, TRNAR-UCG, LOC106332131, LOC106321809, LOC106343769, LOC106322622, LOC106314414, LOC106314701, LOC106327203, LOC106318962,
LOC106331348, LOC106298797, LOC106338282, LOC106294107, LOC106328492, LOC106297974, LOC106306546, LOC106313147, LOC106326203, LOC106324939, LOC106311994, LOC106298674, LOC106323483, LOC106328432, LOC106323174, LOC106333271, LOC106307719, LOC106315798, LOC106343698, LOC106292791, LOC106341121, LOC106337268, LOC106321440, LOC106316139, LOC106293208,
LOC106335150, LOC106337970, LOC106310040, TRNAE-CUC, LOC106328078, LOC106335473, LOC106292596, LOC106320664, LOC106292460, LOC106320422, LOC106330046, LOC106293522, LOC106292698, LOC106300882, LOC106310546, LOC106293409, LOC106322614, LOC106335082, LOC106314111, LOC106343815, LOC106309574, LOC106330739, LOC106302055, LOC106317418, LOC106299685,
LOC106318045, LOC106310598, LOC106309825, LOC106331970, LOC106311356, LOC106330069, LOC106318681, LOC106323390, LOC106311253, LOC106312203, LOC106315458, LOC106303100, LOC106335625, LOC106322430, LOC106340093, LOC106332700, LOC106335284, TRNAQ-CUG, LOC106324655, LOC106332674, LOC106295655, LOC106295105, LOC106337332, LOC106316205, LOC106319494,
LOC106295387, LOC106332411, LOC106338686, LOC106304032, LOC106322742, LOC106316964, LOC106335080, LOC106305762, LOC106295593, LOC106313669, LOC106328758, LOC106313395, LOC106336510, LOC106300465, LOC106304915, LOC106319610, LOC106314791, orf164, LOC106299790, LOC106297772, LOC106303222, LOC106320355, LOC106339817, LOC106313971, LOC106336504,
LOC106338839, LOC106318540, LOC106332279, LOC106342639, LOC106303733, LOC106294441, LOC106313512, LOC106302530, LOC106297315, LOC106294206, LOC106343120, LOC106294949, LOC106341454, LOC106337860, LOC106341186, LOC106311487, LOC106331145, LOC106334873, LOC106296856, LOC106335471, LOC106318519, LOC106292806, LOC106295056, LOC106311508, LOC106307763,
LOC106342509, LOC106317543, LOC106294453, LOC106307433, LOC106331237, LOC106323724, LOC106303301, LOC106300957, LOC106341813, ccmFC, LOC106343368, LOC106307384, LOC106313203, LOC106324625, LOC106292645, LOC106342997, LOC106306705, LOC106330461, LOC106293414, LOC106336020, LOC106343087, LOC106307835, LOC106292573, LOC106302482, LOC106301619,
LOC106313881, LOC106327063, LOC106337790, LOC106322678, LOC106343970, LOC106308116, LOC106341572, LOC106315585, LOC106326555, LOC106310650, LOC106332858, LOC106324851, LOC106317832, LOC106296315, LOC106313339, LOC106308429, LOC106327329, LOC106292593, LOC106302538, LOC106314235, LOC106316163, LOC106320785, LOC106296508, LOC106305029, LOC106327811,
LOC106335098, ccmC, LOC106317556, LOC106302883, LOC106308541, LOC106303680, LOC106326596, LOC106311496, LOC106307143, LOC106300526, LOC106298512, LOC106298773, LOC106338416, LOC106306315, LOC106304924, LOC106308110, LOC106321902, LOC106317301, LOC106320190, LOC106326413, LOC106318269, LOC106302412, LOC106322264, LOC106339420, LOC106338848,
LOC106331508, LOC106310525, LOC106300696, LOC106319083, LOC106306217, LOC106339373, LOC106327119, LOC106327952, LOC106305313, LOC106326614, LOC106307463, LOC106313141, LOC106321819, LOC106294768, LOC106323688, LOC106332513, LOC106319729, LOC106328402, LOC106294577, TRNAG-GCC, LOC106335787, LOC106314300, LOC106313433, LOC106324943, LOC106309544,
LOC106294297, LOC106328316, LOC106297675, LOC106344248, LOC106297428, LOC106311629, LOC106305012, LOC106307932, LOC106311267, LOC106327949, LOC106303721, LOC106319461, LOC106343666, LOC106320743, LOC106308015, LOC106318894, LOC106299653, LOC106334981, LOC106298970, LOC106306321, LOC106305142, LOC106331769, LOC106309179, LOC106316302, LOC106312089,
LOC106314165, LOC106293858, LOC106305912, LOC106297545, LOC106331434, LOC106307948, LOC106314108, LOC106301624, LOC106307159, LOC106309423, LOC106345012, LOC106295187, LOC106300121, LOC106301231, LOC106342853, LOC106312155, LOC106298118, LOC106332254, LOC106344058, LOC106292856, LOC106309852, LOC106310454, LOC106316529, LOC106308824, LOC106324200,
LOC106343339, LOC106343494, LOC106318178, LOC106318924, LOC106308067, LOC106318517, LOC106340203, LOC106330974, LOC106340543, LOC106309939, LOC106321233, LOC106310115, LOC106335212, LOC106325385, LOC106298045, LOC106292703, LOC106297354, LOC106303918, LOC106295085, TRNAG-UCC, LOC106312927, LOC106325138, LOC106335695, LOC106342791, LOC106322215,
LOC106341096, LOC106303325, LOC106337909, LOC106313706, LOC106307913, LOC106296706, LOC106320118, LOC106344671, LOC106295244, LOC106324811, LOC106316025, LOC106321012, LOC106338909, LOC106332607, LOC106329019, LOC106292386, LOC106298469, LOC106318117, LOC106340152, LOC106317210, LOC106326402, LOC106316039, LOC106292754, LOC106338089, LOC106309496,
LOC106312010, LOC106293704, LOC106305930, LOC106330259, LOC106325136, LOC106333964, LOC106296399, LOC106308122, LOC106314070, LOC106295159, LOC106319787, LOC106330191, LOC106293900, LOC106304266, LOC106295918, LOC106324059, LOC106336010, LOC106335932, LOC106323657, LOC106293949, LOC106334817, LOC106308304, LOC106294407, LOC106324582, LOC106313443,
LOC106324933, LOC106339408, LOC106292867, LOC106306170, LOC106322737, LOC106310969, LOC106326492, LOC106312130, LOC106298814, LOC106320578, LOC106329264, LOC106321202, LOC106330406, LOC106297457, LOC106341606, LOC106300497, LOC106293755, LOC106330390, LOC106301225, LOC106335060, LOC106315023, LOC106327945, LOC106301435, LOC106337836, LOC106314506,
LOC106328283, LOC106320716, LOC106297010, LOC106312145, LOC106317403, LOC106299740, LOC106336111, LOC106325978, LOC106332776, LOC106324711, LOC106315068, LOC106314691, LOC106337298, LOC106338552, LOC106337475, LOC106306214, LOC106330119, LOC106335184, LOC106321504, LOC106301046, LOC106306111, LOC106324078, LOC106292781, LOC106316856, LOC106324581,
LOC106330692, LOC106337718, LOC106300663, LOC106301975, LOC106301430, LOC106310911, LOC106308495, LOC106320547, LOC106336699, LOC106311913, LOC106317808, LOC106332940, LOC106332149, LOC106293891, LOC106294593, LOC106344325, LOC106316860, LOC106340894, LOC106329630, LOC106328097, LOC106335064, LOC106318156, LOC106330462, LOC106330169, LOC106329671,
LOC106343921, LOC106324278, LOC106306640, LOC106300282, LOC106307491, LOC106306632, LOC106327033, LOC106339319, LOC106306608, LOC106309477, LOC106306900, LOC106294464, LOC106297168, LOC106295403, LOC106334295, LOC106302979, LOC106314764, LOC106331264, LOC106313756, LOC106292284, LOC106314750, LOC106297044, LOC106333825, LOC106329758, LOC106327254,
LOC106297469, LOC106294522, LOC106298531, LOC106327338, LOC106315352, LOC106328773, LOC106339787, LOC106294352, LOC106331490, LOC106327951, LOC106303447, LOC106292186, LOC106313257, LOC106300814, LOC106324096, LOC106314520, LOC106332921, LOC106317591, LOC106334276, LOC106305515, LOC106318510, LOC106309344, LOC106300036, LOC106337415, LOC106328406,
LOC106308797, LOC106309492, LOC106319333, LOC106295520, LOC106318085, LOC106305670, LOC106317743, LOC106330770, LOC106300303, LOC106297206, LOC106319280, LOC106296070, LOC106339352, LOC106341980, LOC106321257, LOC106337680, LOC106303376, LOC106316880, LOC106330795, LOC106298730, LOC106328308, LOC106342634, TRNAT-UGU, LOC106344728, LOC106339094,
LOC106331121, LOC106306358, LOC106327636, LOC106312453, LOC106304114, LOC106319598, LOC106307643, LOC106336710, LOC106319877, LOC106308649, LOC106300304, LOC106308767, LOC106293003, LOC106304301, LOC106318250, LOC106330915, LOC106325591, LOC106322712, LOC106343959, LOC106296252, LOC106295262, LOC106307653, LOC106308424, LOC106316200, LOC106303268,
LOC106339717, LOC106320183, LOC106293573, LOC106322651, LOC106302032, LOC106344562, LOC106323528, LOC106330937, LOC106319575, LOC106317394, LOC106309899, LOC106320321, LOC106303175, LOC106293812, LOC106318653, LOC106305835, LOC106313219, LOC106338597, LOC106337476, LOC106320796, LOC106332861, LOC106315608, LOC106338109, LOC106321402, LOC106342190,
LOC106329360, LOC106332405, LOC106319323, LOC106344998, LOC106294753, LOC106338915, LOC106311448, LOC106331593, LOC106296324, LOC106302421, LOC106321091, LOC106321390, LOC106300216, LOC106316265, LOC106315242, LOC106292554, LOC106303007, LOC106295317, LOC106296875, LOC106324698, LOC106315473, LOC106306669, LOC106332755, LOC106292710, LOC106339349,
LOC106326722, LOC106320863, LOC106297111, LOC106302317, LOC106320353, LOC106294447, LOC106297957, LOC106325329, LOC106302972, LOC106339162, LOC106311364, LOC106329101, LOC106303391, LOC106339018, LOC106308685, LOC106302453, LOC106329473, LOC106314478, LOC106302063, LOC106303878, LOC106293481, LOC106326943, LOC106309015, LOC106293411, LOC106319342,
LOC106322618, LOC106303385, LOC106315623, LOC106307191, LOC106331922, LOC106326344, LOC106344780, LOC106297589, LOC106341464, LOC106312584, LOC106302677, LOC106306106, LOC106300947, LOC106338293, LOC106343485, LOC106309161, LOC106293924, LOC106296489, LOC106334848, LOC106309244, LOC106329759, LOC106318124, LOC106336606, LOC106320108, LOC106326565,
LOC106325868, LOC106337883, LOC106307721, LOC106300720, LOC106308420, LOC106314668, LOC106302991, LOC106331370, LOC106310571, LOC106343686, LOC106318456, LOC106309690, LOC106336860, LOC106320943, LOC106312834, LOC106333804, LOC106337097, LOC106307005, LOC106320082, LOC106329913, LOC106333991, LOC106341252, LOC106314599, LOC106336061, LOC106293721,
LOC106340936, LOC106315318, LOC106307282, LOC106332180, LOC106308346, LOC106340080, LOC106292534, LOC106323163, LOC106336085, LOC106334010, LOC106303273, LOC106311601, LOC106314139, LOC106344443, LOC106343248, LOC106320560, LOC106326709, LOC106312719, TRNAN-GUU, LOC106292307, LOC106331487, LOC106309905, LOC106318793, LOC106306493, LOC106301161,
LOC106299136, LOC106322228, LOC106314073, LOC106311427, LOC106308082, LOC106315949, LOC106333424, LOC106302946, LOC106338724, LOC106342516, LOC106295857, LOC106308619, LOC106298618, LOC106333840, LOC106339692, LOC106327163, LOC106338573, LOC106323908, LOC106303943, LOC106327755, LOC106330182, LOC106307473, LOC106330416, LOC106320423, LOC106315260,
LOC106318934, LOC106292804, LOC106336547, LOC106317895, LOC106300257, LOC106333212, LOC106307503, LOC106331029, LOC106331087, LOC106333744, LOC106296562, LOC106328091, LOC106341723, LOC106341343, LOC106326218, LOC106302488, LOC106312804, LOC106343147, LOC106334669, LOC106303486, LOC106344994, LOC106309669, LOC106303669, LOC106330855, LOC106319935,
LOC106311322, LOC106316709, LOC106316272, LOC106338167, LOC106294765, LOC106326026, LOC106339954, LOC106326839, LOC106309014, LOC106322896, LOC106342211, LOC106315547, LOC106329994, LOC106328850, LOC106305311, LOC106325272, LOC106326233, LOC106344008, LOC106307042, LOC106292965, LOC106318108, LOC106342797, LOC106320679, LOC106342407, LOC106326961,
LOC106301433, LOC106305081, LOC106294334, LOC106314617, LOC106341094, LOC106315614, LOC106331214, LOC106324079, LOC106318867, LOC106319051, LOC106335163, LOC106331512, LOC106326915, LOC106294959, LOC106311581, LOC106329441, LOC106332342, LOC106326921, LOC106334476, LOC106324544, LOC106298291, LOC106339890, LOC106301160, LOC106306027, LOC106306590,
LOC106334430, LOC106311002, LOC106324450, LOC106303611, LOC106295066, LOC106298591, LOC106317277, LOC106321516, LOC106320354, LOC106340464, LOC106315384, LOC106309307, LOC106316090, LOC106337811, LOC106311547, LOC106331610, LOC106293746, LOC106327222, LOC106296268, LOC106318284, LOC106331473, LOC106303473, LOC106320098, LOC106317818, LOC106325368,
LOC106314765, LOC106311041, LOC106323527, LOC106310794, LOC106341502, LOC106332321, LOC106321901, LOC106343507, LOC106339370, LOC106329330, LOC106297219, LOC106297716, LOC106335734, LOC106336361, LOC106329588, LOC106304183, LOC106326588, LOC106339495, LOC106334003, LOC106313058, LOC106341988, LOC106305110, LOC106315744, LOC106318025, LOC106324178,
LOC106300455, LOC106318628, LOC106303872, LOC106292881, LOC106309926, LOC106322053, LOC106331547, LOC106334101, LOC106309794, LOC106331729, LOC106329240, LOC106307903, LOC106329318, LOC106294662, LOC106296216, LOC106324979, LOC106307016, LOC106337947, LOC106341713, LOC106310024, LOC106301418, LOC106311809, TRNAS-UGA, LOC106318575, LOC106343487,
LOC106324451, LOC106330429, LOC106327684, LOC106303106, LOC106335834, LOC106343259, LOC106303094, LOC106343902, LOC106328717, LOC106331971, LOC106299868, LOC106297879, LOC106335365, LOC106306898, LOC106296494, LOC106310790, LOC106321106, LOC106294850, LOC106331650, LOC106324136, LOC106306876, LOC106324247, LOC106295234, LOC106328914, LOC106306000,
LOC106292801, LOC106301136, LOC106316069, LOC106332117, LOC106299131, LOC106343166, LOC106332022, LOC106315272, LOC106341767, LOC106340985, LOC106327459, LOC106335122, LOC106341434, LOC106317499, LOC106334916, LOC106333346, LOC106303060, LOC106335033, LOC106300362, LOC106323138, LOC106320396, LOC106328178, LOC106331469, LOC106320990, LOC106322447,
LOC106303932, LOC106302814, LOC106333013, LOC106304900, LOC106321606, LOC106300338, LOC106305695, LOC106294098, LOC106310185, LOC106296580, LOC106332750, LOC106327232, LOC106338921, LOC106292510, LOC106343202, LOC106326149, LOC106325963, LOC106339579, LOC106312721, LOC106300179, LOC106299055, LOC106292777, LOC106329483, LOC106312277, LOC106307557,
LOC106333682, LOC106314588, LOC106319566, LOC106313772, LOC106303677, LOC106318125, LOC106343515, LOC106304220, TRNAH-GUG, LOC106329073, LOC106311842, LOC106337979, LOC106300549, LOC106338579, LOC106301308, LOC106309058, LOC106315764, LOC106320686, LOC106293072, LOC106324400, LOC106328859, TRNAM-CAU, LOC106334588, LOC106293807, LOC106299484,
LOC106330705, LOC106308528, LOC106319928, LOC106296229, LOC106327026, LOC106312476, LOC106343378, LOC106319815, LOC106324773, LOC106312463, LOC106342914, LOC106310443, LOC106322620, LOC106312441, LOC106329080, LOC106295051, LOC106315588, LOC106301613, LOC106308348, LOC106343996, LOC106311871, LOC106342518, LOC106301022, LOC106314779, LOC106319367,
LOC106334489, LOC106332853, LOC106316630, LOC106341865, LOC106305359, LOC106341131, LOC106292929, LOC106303698, LOC106302533, LOC106306091, LOC106334130, LOC106339418, LOC106315569, LOC106330541, LOC106325691, LOC106331738, LOC106318525, LOC106336499, LOC106335733, LOC106297282, LOC106293249, LOC106344916, LOC106317027, LOC106296044, LOC106342319,
LOC106296132, LOC106315633, LOC106305902, LOC106297333, LOC106342323, LOC106298751, LOC106300259, LOC106295429, LOC106333054, LOC106308929, LOC106312460, LOC106338406, LOC106307090, LOC106333568, LOC106299363, LOC106336379, LOC106344225, LOC106293158, LOC106335116, LOC106333195, LOC106308414, LOC106307118, LOC106315335, LOC106310133, LOC106317362,
LOC106305417, LOC106322687, LOC106297547, LOC106344664, LOC106317741, LOC106315475, LOC106297761, LOC106292865, LOC106335672, LOC106299166, LOC106313963, LOC106343862, LOC106304420, LOC106293877, LOC106292528, LOC106321303, LOC106333639, LOC106314967, LOC106315875, LOC106315008, LOC106296286, LOC106343431, LOC106329934, LOC106328363, LOC106325011,
LOC106337428, LOC106295007, LOC106328865, LOC106301261, LOC106297114, LOC106343553, LOC106302590, LOC106311567, LOC106330559, LOC106318079, LOC106298877, LOC106322487, LOC106336911, LOC106306449, LOC106335550, LOC106314015, LOC106308742, LOC106344867, LOC106308726, LOC106329371, LOC106292389, LOC106303284, LOC106335936, LOC106304873, LOC106319448,
LOC106338254, LOC106318454, LOC106344766, LOC106339404, LOC106332643, LOC106317449, LOC106342310, LOC106292819, LOC106326714, LOC106323667, LOC106304481, LOC106327366, LOC106309394, LOC106327177, LOC106312258, LOC106314677, LOC106318199, LOC106315474, LOC106339197, LOC106305365, LOC106339544, LOC106297608, LOC106293300, LOC106331749, LOC106314149,
LOC106329714, LOC106307907, LOC106300361, LOC106309534, LOC106297898, LOC106307468, LOC106307368, LOC106320233, LOC106294944, LOC106317836, LOC106330997, LOC106344006, LOC106334117, LOC106328246, LOC106300942, LOC106320483, LOC106319168, LOC106335290, LOC106331252, LOC106301656, LOC106300863, LOC106328381, LOC106323905, LOC106304403, LOC106320842,
LOC106319663, LOC106335760, LOC106333941, LOC106311488, LOC106319248, LOC106300755, LOC106314229, LOC106330820, LOC106302851, LOC106311642, LOC106324337, LOC106295826, LOC106308123, LOC106333933, LOC106307783, LOC106310191, LOC106335190, LOC106324358, LOC106336410, LOC106341163, LOC106341494, TRNAR-CCU, LOC106292347, LOC106339075, LOC106316815,
LOC106292944, orf101b, LOC106342429, LOC106343164, LOC106308709, LOC106327631, LOC106295949, LOC106317903, LOC106311974, LOC106315812, LOC106338989, LOC106330201, LOC106326768, LOC106305779, LOC106331324, LOC106328678, LOC106314422, LOC106317786, LOC106319679, LOC106342884, LOC106316204, LOC106293286, LOC106310092, LOC106300117, LOC106342510,
LOC106330283, LOC106344044, LOC106292663, LOC106311403, LOC106318935, LOC106312531, LOC106327328, LOC106333857, LOC106308777, LOC106295391, LOC106341814, LOC106320094, LOC106337638, LOC106330685, LOC106308856, LOC106295041, LOC106303181, LOC106314686, LOC106318965, LOC106301840, LOC106308417, LOC106318191, LOC106341966, LOC106295073, LOC106301166,
LOC106322853, LOC106334406, LOC106323917, LOC106299922, LOC106307032, LOC106298211, LOC106307127, LOC106312256, LOC106306380, LOC106298390, LOC106338557, LOC106307500, LOC106331985, LOC106294789, LOC106325936, LOC106310815, LOC106308091, LOC106306054, LOC106296355, LOC106297515, LOC106293559, LOC106330342, LOC106343143, LOC106340189, LOC106302855,
LOC106297152, LOC106308062, LOC106301342, LOC106330154, LOC106328115, LOC106344278, LOC106294375, LOC106339097, LOC106298983, LOC106342814, LOC106337102, LOC106319795, LOC106327967, LOC106318314, LOC106339587, LOC106303258, LOC106302945, LOC106296435, LOC106301565, LOC106328437, LOC106333863, LOC106343837, LOC106325851, LOC106307880, LOC106327555,
LOC106318638, LOC106342498, LOC106330533, LOC106329109, LOC106298975, LOC106344824, LOC106344816, LOC106311565, LOC106329563, LOC106306123, LOC106343405, LOC106337936, LOC106341946, LOC106309004, LOC106341116, LOC106324051, LOC106294211, LOC106327914, LOC106324042, LOC106328780, LOC106321803, LOC106304694, LOC106338276, LOC106319156, LOC106330563,
LOC106308692, LOC106319777, LOC106295758, LOC106330733, LOC106306013, LOC106324437, LOC106294703, LOC106341790, LOC106344021, LOC106343302, LOC106330542, LOC106295211, LOC106303030, LOC106329102, LOC106337450, LOC106343858, LOC106338600, LOC106304264, LOC106310776, LOC106322919, LOC106299135, LOC106297128, LOC106328919, LOC106338805, LOC106307410,
LOC106338837, LOC106315106, LOC106300305, LOC106298789, LOC106301921, LOC106328811, LOC106333984, LOC106308645, LOC106323720, LOC106325137, LOC106342434, LOC106307739, LOC106310410, LOC106298879, LOC106298286, LOC106329452, LOC106320537, LOC106328142, LOC106306948, LOC106293368, LOC106332046, LOC106305114, LOC106344874, LOC106340975, LOC106329128,
LOC106319555, LOC106319480, LOC106322493, TRNAK-CUU, LOC106312702, LOC106300567, LOC106304693, LOC106313742, LOC106316631, LOC106327249, LOC106319021, LOC106310071, LOC106326972, LOC106335432, LOC106316661, LOC106323705, LOC106312325, LOC106318176, LOC106328346, LOC106342007, LOC106331598, LOC106307505, LOC106321771, LOC106327618, LOC106317742,
LOC106294570, LOC106328028, TRNAA-AGC, LOC106319736, LOC106342888, LOC106296058, LOC106306888, LOC106340111, LOC106314207, LOC106332497, LOC106299479, LOC106330377, LOC106315298, LOC106318308, LOC106320260, LOC106325478, LOC106324677, LOC106338768, LOC106318245, LOC106316078, LOC106323218, LOC106292659, LOC106303564, LOC106310059, LOC106344285,
LOC106325971, LOC106331073, LOC106301954, LOC106343104, LOC106329176, LOC106318567, LOC106344515, LOC106320960, LOC106309596, LOC106296663, LOC106308872, LOC106312543, LOC106334865, LOC106323508, LOC106331691, LOC106341228, LOC106313718, LOC106318144, LOC106318175, LOC106336478, LOC106332462, LOC106341160, LOC106345114, LOC106306854, LOC106315818,
LOC106319538, LOC106307302, LOC106313507, LOC106294339, LOC106307971, LOC106338733, LOC106321641, LOC106338115, LOC106296253, LOC106338451, LOC106328981, LOC106343510, LOC106311884, LOC106311405, LOC106313746, LOC106336484, LOC106299957, LOC106344042, LOC106293793, LOC106320410, LOC106317560, LOC106343794, LOC106343617, LOC106293686, LOC106338415,
LOC106303866, LOC106314703, LOC106331813, LOC106295224, LOC106310531, LOC106328588, LOC106343786, LOC106292167, LOC106325671, LOC106344185, LOC106320142, LOC106309187, LOC106317731, LOC106303754, LOC106305866, LOC106333261, LOC106300709, LOC106308656, LOC106307210, LOC106292224, LOC106305639, LOC106312430, LOC106306951, LOC106343427, LOC106295197,
LOC106340207, LOC106343583, LOC106322708, LOC106324526, LOC106330973, LOC106296202, LOC106331714, LOC106326494, LOC106337649, LOC106308425, LOC106341773, LOC106296452, LOC106308966, LOC106297002, LOC106298457, LOC106339300, LOC106305082, LOC106318100, LOC106323237, LOC106309273, LOC106300140, LOC106316591, LOC106342616, LOC106292189, LOC106300586,
LOC106321036, LOC106294774, LOC106306147, LOC106295671, LOC106329696, LOC106331952, LOC106329032, LOC106343329, LOC106342113, LOC106323423, LOC106340433, LOC106344787, LOC106300164, LOC106324230, LOC106334452, LOC106345074, LOC106298645, LOC106316774, LOC106335428, LOC106296283, LOC106324605, LOC106330208, LOC106333282, LOC106315736, LOC106313008,
LOC106330784, LOC106319523, LOC106328849, LOC106336746, TRNAS-AGA, LOC106331737, LOC106327833, LOC106318662, LOC106311378, LOC106327465, LOC106327592, LOC106307619, LOC106304171, LOC106344967, LOC106321236, LOC106294807, LOC106298053, LOC106343294, LOC106324804, LOC106325530, LOC106328713, LOC106300145, LOC106317084, LOC106299572, LOC106315982,
LOC106319542, LOC106326932, LOC106304122, LOC106309425, LOC106321254, LOC106307898, LOC106338547, LOC106339117, LOC106313887, LOC106330058, LOC106307177, LOC106304271, LOC106316364, LOC106320311, LOC106338063, LOC106305160, LOC106301876, LOC106307752, LOC106316825, LOC106332590, LOC106315311, LOC106315238, LOC106306658, LOC106292369, LOC106318280,
LOC106317000, LOC106313863, LOC106327658, LOC106305972, TRNAA-UGC, LOC106294140, LOC106300096, LOC106308423, LOC106311423, LOC106318097, LOC106296713, LOC106303229, LOC106315946, LOC106343833, LOC106309659, LOC106302871, LOC106314814, LOC106318559, LOC106321248, LOC106318549, LOC106306978, LOC106325645, LOC106298425, LOC106338190, LOC106333766,
LOC106331569, LOC106344878, LOC106327321, LOC106340269, LOC106301914, LOC106328130, LOC106315762, LOC106331981, LOC106334229, LOC106320896, LOC106312110, LOC106322120, LOC106302029, LOC106335841, LOC106314868, LOC106344583, LOC106295929, LOC106312606, LOC106323498, LOC106303226, LOC106336776, LOC106297827, LOC106326410, LOC106340063, LOC106330935,
LOC106295382, LOC106320215, LOC106305224, LOC106337511, LOC106338851, LOC106304957, LOC106327950, LOC106333172, LOC106300463, LOC106337272, LOC106344019, LOC106334756, LOC106331345, LOC106328530, LOC106329909, LOC106306559, LOC106314819, LOC106341245, LOC106331966, LOC106317873, LOC106297450, LOC106313597, LOC106343976, LOC106342411, LOC106304089,
LOC106340198, LOC106332915, LOC106302403, LOC106337093, LOC106307696, LOC106340557, LOC106302901, LOC106319216, LOC106304176, LOC106313801, LOC106303044, LOC106330562, LOC106309671, LOC106324568, LOC106325907, LOC106292878, LOC106293871, LOC106311351, LOC106292202, LOC106335726, LOC106318279, TRNAW-CCA, LOC106301538, LOC106310547, LOC106340450
